Protein biosynthesis > organelle machinery > mitochondrial ribosome biogenesis > mitochondrial ribosome-associated proteins
Zea mays, MapMan bin assignment (MapMan store resource 537)

Identifier: 17.6.1.4
Parent bin: Protein biosynthesis > organelle machinery > mitochondrial ribosome biogenesis
Child terms with annotated genes: Protein biosynthesis > organelle machinery > mitochondrial ribosome biogenesis > mitochondrial ribosome-associated proteins > regulatory protein (PNM1) (1); Protein biosynthesis > organelle machinery > mitochondrial ribosome biogenesis > mitochondrial ribosome-associated proteins > ribosome biogenesis GTPase (SIN2) (1)

Protein biosynthesis > organelle machinery > mitochondrial ribosome biogenesis > mitochondrial ribosome-associated proteins > regulatory protein (PNM1) (1):
LOC100274849

Protein biosynthesis > organelle machinery > mitochondrial ribosome biogenesis > mitochondrial ribosome-associated proteins > ribosome biogenesis GTPase (SIN2) (1):
- LOC100284867 (GTPase family protein)
